Organism: Actinobacillus indolicus. Proteins placed by automatic annotation (unreviewed entries).

Sub-pathway: L-cysteine from L-serine
Step 1 of 2: serine O-acetyltransferase (EC 2.3.1.30). Genes: cysE (EXH44_07055, A0A4P7CKH7)
  L-serine + acetyl-CoA = O-acetyl-L-serine + CoA [RHEA:24560]
Step 2 of 2: cysteine synthase (EC 2.5.1.47). Genes: cysK (EXH44_04130, A0A4P7CIW1)
  O-acetyl-L-serine + hydrogen sulfide = L-cysteine + acetate [RHEA:14829]

Pathway: L-cysteine biosynthesis (amino-acid biosynthesis) in Actinobacillus indolicus.
